A KEGG organism pathway
Organism: Ruminococcus bicirculans (ex Wegman et al. 2014) (Prokaryotes > Bacteria > Clostridia > Ruminococcus)
Derived from the reference map by orthology, which does not show that the pathway is active here.
Only part of this genome's gene assignments is listed here.

Reaction sequence 1
1. 5-(2-Hydroxyethyl)-4-methylthiazole => 4-Methyl-5-(2-phosphooxyethyl)thiazole. ATP + 5-(2-Hydroxyethyl)-4-methylthiazole <=> ADP + 4-Methyl-5-(2-phosphooxyethyl)thiazole (R04448, EC 2.7.1.50). Catalysed by hydroxyethylthiazole kinase: thiM (RBI_II00005).
2. New starting compound: 4-Amino-5-hydroxymethyl-2-methylpyrimidine => 4-Amino-2-methyl-5-(phosphooxymethyl)pyrimidine. ATP + 4-Amino-5-hydroxymethyl-2-methylpyrimidine <=> ADP + 4-Amino-2-methyl-5-(phosphooxymethyl)pyrimidine (R03471, EC 2.7.1.49). Catalysed by hydroxymethylpyrimidine/phosphomethylpyrimidine kinase: thiD (RBI_II00002).
3. 4-Amino-2-methyl-5-(phosphooxymethyl)pyrimidine => 4-Amino-5-hydroxymethyl-2-methylpyrimidine diphosphate. ATP + 4-Amino-2-methyl-5-(phosphooxymethyl)pyrimidine <=> ADP + 4-Amino-5-hydroxymethyl-2-methylpyrimidine diphosphate (R04509, EC 2.7.4.7). Catalysed by hydroxymethylpyrimidine/phosphomethylpyrimidine kinase: thiD.
4. 4-Amino-5-hydroxymethyl-2-methylpyrimidine diphosphate + 4-Methyl-5-(2-phosphooxyethyl)thiazole => Thiamin monophosphate. 4-Amino-5-hydroxymethyl-2-methylpyrimidine diphosphate + 4-Methyl-5-(2-phosphooxyethyl)thiazole <=> Diphosphate + Thiamin monophosphate (R03223, EC 2.5.1.3). Catalysed by thiamine-phosphate pyrophosphorylase: thiE (RBI_II00007).

Reaction sequence 2 (genes listed for only part of it)
1. Glycine + NAD+ => ADP-5-ethyl-4-methylthiazole-2-carboxylate. Reaction R12026.
2. ADP-5-ethyl-4-methylthiazole-2-carboxylate => 2-(2-Carboxy-4-methylthiazol-5-yl)ethyl phosphate. Reaction R10711.
3. New starting compound: Aminoimidazole ribotide => 4-Amino-2-methyl-5-(phosphooxymethyl)pyrimidine. Aminoimidazole ribotide + S-Adenosyl-L-methionine <=> 4-Amino-2-methyl-5-(phosphooxymethyl)pyrimidine + 5'-Deoxyadenosine + L-Methionine + Formate + CO (R03472, EC 4.1.99.17). Catalysed by phosphomethylpyrimidine synthase: thiC (RBI_II00003).
4. 4-Amino-2-methyl-5-(phosphooxymethyl)pyrimidine => 4-Amino-5-hydroxymethyl-2-methylpyrimidine diphosphate. Reaction R04509 (thiD), as in step 3 of reaction sequence 1.
5. 4-Amino-5-hydroxymethyl-2-methylpyrimidine diphosphate + 2-(2-Carboxy-4-methylthiazol-5-yl)ethyl phosphate => Thiamin monophosphate. 4-Amino-5-hydroxymethyl-2-methylpyrimidine diphosphate + 2-(2-Carboxy-4-methylthiazol-5-yl)ethyl phosphate <=> Thiamin monophosphate + Diphosphate + CO2 (R10712, EC 2.5.1.3). Catalysed by thiamine-phosphate pyrophosphorylase: thiE.
6. Thiamin monophosphate => Thiamin diphosphate. Reaction R00617.

Further reactions
- Adenylyl-[sulfur-carrier protein] => Thiocarboxy-[sulfur-carrier protein]. [Enzyme]-S-sulfanylcysteine + Adenylyl-[sulfur-carrier protein] + Reduced acceptor <=> AMP + Thiocarboxy-[sulfur-carrier protein] + [Enzyme]-cysteine + Acceptor (R07461, EC 2.8.1.4). Catalysed by tRNA uracil 4-sulfurtransferase: thiI (RBI_I01672).
- Thiamin monophosphate => Thiamine. Thiamin monophosphate + H2O <=> Thiamine + Orthophosphate (R02135, EC 3.1.3.100). Catalysed by ribosome biogenesis GTPase / thiamine phosphate phosphatase: rsgA (RBI_I01012).
- Thiamine => Thiamin diphosphate. ATP + Thiamine <=> AMP + Thiamin diphosphate (R00619, EC 2.7.6.2). Catalysed by thiamine pyrophosphokinase: thiN (RBI_I01013).
- Thiamin diphosphate => Thiamin monophosphate. Thiamin diphosphate + H2O <=> Thiamin monophosphate + Orthophosphate (R00615, EC 3.6.1.-). Catalysed by ribosome biogenesis GTPase / thiamine phosphate phosphatase: rsgA.
- Thiamin diphosphate => Thiamin triphosphate. Thiamin diphosphate + ADP <=> Thiamin triphosphate + AMP (R11319, EC 2.7.4.3). Catalysed by adenylate kinase: adk (RBI_I01923).
- D-Glyceraldehyde 3-phosphate + Pyruvate => 1-Deoxy-D-xylulose 5-phosphate. Pyruvate + D-Glyceraldehyde 3-phosphate <=> 1-Deoxy-D-xylulose 5-phosphate + CO2 (R05636, EC 2.2.1.7). Catalysed by 1-deoxy-D-xylulose-5-phosphate synthase: dxs1 (RBI_I01345), dxs2 (RBI_II00300).
- [Enzyme]-cysteine + L-Cysteine => [Enzyme]-S-sulfanylcysteine. [Enzyme]-cysteine + L-Cysteine <=> [Enzyme]-S-sulfanylcysteine + L-Alanine (R07460, EC 2.8.1.7). Catalysed by cysteine desulfurase: iscS (RBI_I01201), RBI_I01673.

The pathway described above: Thiamine metabolism - Ruminococcus bicirculans (ex Wegman et al. 2014)
KEGG pathway rus00730
Class: Metabolism > Metabolism of cofactors and vitamins

Modules complete in this genome
- Thiamine salvage pathway, HMP/HET => TMP (M00899)
